Pathway: Phenylalanine, tyrosine and tryptophan biosynthesis - Bernardetia aquimarina
KEGG pathway ber00400
Organism: Bernardetia aquimarina (Prokaryotes > Bacteria > Bacteroidota > Bernardetia)
Projected from a reference pathway through KEGG orthologs, so not all of it need apply to this organism.
Only part of this genome's gene assignments is listed here.
Class: Metabolism > Amino acid metabolism

Reactions
2-Dehydro-3-deoxy-D-arabino-heptonate 7-phosphate => 3-Dehydroquinate. 2-Dehydro-3-deoxy-D-arabino-heptonate 7-phosphate <=> 3-Dehydroquinate + Orthophosphate (R03083, EC 4.2.3.4). Catalysed by 3-dehydroquinate synthase: aroB (ACE193_14930).
3-Dehydroquinate <=> 3-Dehydroshikimate. 3-Dehydroquinate <=> 3-Dehydroshikimate + H2O (R03084, EC 4.2.1.10). Catalysed by 3-dehydroquinate dehydratase II: aroQ (ACE193_06150).
Chorismate => Anthranilate. Chorismate + Ammonia <=> Anthranilate + Pyruvate + H2O (R00985, EC 4.1.3.27). Catalysed by anthranilate synthase component II: ACE193_00970.
Chorismate => Anthranilate. Chorismate + L-Glutamine <=> Anthranilate + Pyruvate + L-Glutamate (R00986, EC 4.1.3.27). Catalysed by anthranilate synthase component II: ACE193_00970.
Phenylpyruvate <=> L-Phenylalanine. L-Phenylalanine + 2-Oxoglutarate <=> Phenylpyruvate + L-Glutamate (R00694, EC 2.6.1.9). Catalysed by histidinol-phosphate aminotransferase: hisC (ACE193_24720).
3-(4-Hydroxyphenyl)pyruvate <=> L-Tyrosine. L-Tyrosine + 2-Oxoglutarate <=> 3-(4-Hydroxyphenyl)pyruvate + L-Glutamate (R00734, EC 2.6.1.9). Catalysed by histidinol-phosphate aminotransferase: hisC.
